Pathway: Nitrogen metabolism - Delftia lacustris
KEGG pathway dla00910
Organism: Delftia lacustris (Prokaryotes > Bacteria > Betaproteobacteria > Delftia)
The steps and any description are KEGG's general ones. This genome's genes are matched to them by orthology.
Class: Metabolism > Energy metabolism

[Dissimilatory nitrate reduction, nitrate => ammonia (module M00530, complete in this genome)]
(1) Nitrate => Nitrite. Nitrite + Acceptor + H2O <=> Nitrate + Reduced acceptor (R00798, EC 1.7.99.-). Catalysed by nitrate reductase / nitrite oxidoreductase, alpha subunit: I6G47_19020; nitrate reductase / nitrite oxidoreductase, beta subunit: narH (I6G47_19015); assimilatory nitrate reductase catalytic subunit: I6G47_12325; nitrate reductase gamma subunit: narI (I6G47_19005). Alternatively: Nitrate + Hydroquinone <=> Nitrite + Quinone + H2O (R09497, EC 1.7.5.1). Catalysed by nitrate reductase / nitrite oxidoreductase, alpha subunit: I6G47_19020; nitrate reductase / nitrite oxidoreductase, beta subunit: narH; nitrate reductase gamma subunit: narI.
(2) Nitrite => Ammonia. Ammonia + 3 NAD+ + 2 H2O <=> Nitrite + 3 NADH + 3 H+ (R00787, EC 1.7.1.15, 1.7.1.4). Catalysed by nitrite reductase (NADH) large subunit: nirB (I6G47_14555); nitrite reductase (NADH) small subunit: nirD (I6G47_14560); nitrite reductase [NAD(P)H] large subunit: I6G47_12320.

[Further reactions]
Nitrite => Ammonia. Ammonia + 3 NADP+ + 2 H2O <=> Nitrite + 3 NADPH + 3 H+ (R00789, EC 1.7.1.4). Catalysed by nitrite reductase [NAD(P)H] large subunit: I6G47_12320.
Ammonia => L-Glutamine. ATP + L-Glutamate + Ammonia <=> ADP + Orthophosphate + L-Glutamine (R00253, EC 6.3.1.2). Catalysed by glutamine synthetase: glnA (I6G47_31025).
L-Glutamate <=> Ammonia. L-Glutamate + NAD+ + H2O <=> 2-Oxoglutarate + Ammonia + NADH + H+ (R00243, EC 1.4.1.3). Catalysed by glutamate dehydrogenase (NAD(P)+): I6G47_22765.
L-Glutamate <=> Ammonia. L-Glutamate + NADP+ + H2O <=> 2-Oxoglutarate + Ammonia + NADPH + H+ (R00248, EC 1.4.1.13, 1.4.1.3, 1.4.1.4). Catalysed by glutamate dehydrogenase (NAD(P)+): I6G47_22765; glutamate dehydrogenase (NADP+): gdhA (I6G47_30325); glutamate synthase (NADPH) large chain: I6G47_27970; glutamate synthase (NADPH) small chain: I6G47_27975.
L-Glutamine => L-Glutamate. 2 L-Glutamate + NADP+ <=> L-Glutamine + 2-Oxoglutarate + NADPH + H+ (R00114, EC 1.4.1.13). Catalysed by glutamate synthase (NADPH) large chain: I6G47_27970; glutamate synthase (NADPH) small chain: I6G47_27975.
CO2 => HCO3-. HCO3- + H+ <=> CO2 + H2O (R10092, EC 4.2.1.1). Catalysed by carbonic anhydrase: I6G47_18995, can (I6G47_25650); carbonic anhydrase: I6G47_30465.
2-Nitropropane => Nitrite. Ethylnitronate + Oxygen + Reduced FMN <=> Acetaldehyde + Nitrite + FMN + H2O (R00025, EC 1.13.12.16). Catalysed by nitronate monooxygenase: I6G47_12205, I6G47_23105.
Formamide => Ammonia + Formate. Formamide + H2O <=> Formate + Ammonia (R00524, EC 3.5.1.49). Catalysed by formamidase: I6G47_22600, I6G47_22835, I6G47_26165.

[Other genes on the map]
I6G47_19025: MFS transporter [K02575]
I6G47_19030: NarK/NasA family nitrate transporter [K02575]
I6G47_12290: ABC transporter substrate-binding protein [K15576]
ntrB (I6G47_12295): nitrate ABC transporter permease [K15577]
I6G47_12300: ABC transporter ATP-binding protein [K15578; EC 7.3.2.4]

[Modules complete in this genome]
Dissimilatory nitrate reduction, nitrate => ammonia (M00530)
